Organism: Gillisia hiemivivida. Proteins placed by automatic annotation (unreviewed entries).

Other members. Genes: ES724_14125 (A0A5C6ZP12)

Pathway: purine nucleoside salvage (purine metabolism) in Gillisia hiemivivida.
